AGORA2 Klebsiella oxytoca ERR2221348: Terpenoid backbone biosynthesis
Organism: Klebsiella oxytoca ERR2221348
15 reactions and 9 genes.
Reactions are grouped by the subsystem they have in other AGORA2 strains.

- Glyceraldehyde 3-phosphate + H+ + Pyruvate -> CO2 + 1-deoxy-D-xylulose 5-phosphate in the cytoplasm. 1-deoxy-D-xylulose 5-phosphate synthase (EC 4.1.3.37), encoded by ERR2221348.contigs.RAST.CDS.5002.
- 1-deoxy-D-xylulose 5-phosphate + H+ + NADPH <-> 2-C-methyl-D-erythritol 4-phosphate + NADP+ in the cytoplasm. 1-deoxy-D-xylulose reductoisomerase, reversible (EC 1.1.1.267), encoded by ERR2221348.contigs.RAST.CDS.3270.
- 2-C-methyl-D-erythritol 4-phosphate + CTP + H+ -> 4-(cytidine 5-diphospho)-2-C-methyl-D-erythritol + Diphosphate in the cytoplasm. 2-C-methyl-D-erythritol 4-phosphate cytidylyltransferase (EC 2.7.7.60), encoded by ERR2221348.contigs.RAST.CDS.5571.
- 4-(cytidine 5-diphospho)-2-C-methyl-D-erythritol + ATP -> 2-phospho-4-(cytidine 5-diphospho)-2-C-methyl-D-erythritol + ADP + H+ in the cytoplasm. 4-(cytidine 5-diphospho)-2-C-methyl-D-erythritol kinase (EC 2.7.1.148), encoded by ERR2221348.contigs.RAST.CDS.3765.
- 2-phospho-4-(cytidine 5-diphospho)-2-C-methyl-D-erythritol -> 2-C-methyl-D-erythritol 2,4-cyclodiphosphate + CMP in the cytoplasm. 2-C-methyl-D-erythritol 2,4-cyclodiphosphate synthase (EC 4.6.1.12), encoded by ERR2221348.contigs.RAST.CDS.5572.
- 2-C-methyl-D-erythritol 2,4-cyclodiphosphate + NADH -> 1-hydroxy-2-methyl-2-(E)-butenyl 4-diphosphate + H2O + NAD+ in the cytoplasm. 2C-methyl-D-erythritol 2,4 cyclodiphosphate dehydratase (EC 1.17.7.1), encoded by ERR2221348.contigs.RAST.CDS.2507.
- 1-hydroxy-2-methyl-2-(E)-butenyl 4-diphosphate + H+ + NADH -> Dimethylallyl diphosphate + H2O + NAD+ in the cytoplasm. 1-hydroxy-2-methyl-2-(E)-butenyl 4-diphosphate reductase (dmpp) (EC 1.17.1.2), encoded by ERR2221348.contigs.RAST.CDS.191.
- 1-hydroxy-2-methyl-2-(E)-butenyl 4-diphosphate + H+ + NADPH <-> Dimethylallyl diphosphate + H2O + NADP+ in the cytoplasm. 4-hydroxy-3-methylbut-2-enyl diphosphate reductase (NADP), reversible (EC 1.17.1.2), encoded by ERR2221348.contigs.RAST.CDS.191.
- 1-hydroxy-2-methyl-2-(E)-butenyl 4-diphosphate + H+ + NADH -> H2O + Isopentenyl diphosphate + NAD+ in the cytoplasm. 1-hydroxy-2-methyl-2-(E)-butenyl 4-diphosphate reductase (ipdp) (EC 1.17.1.2), encoded by ERR2221348.contigs.RAST.CDS.191.
- 2-trans,6-trans,10-trans-geranylgeranyl diphosphate(3-) + Isopentenyl diphosphate -> all-trans-Pentaprenyl diphosphate + Diphosphate in the cytoplasm. geranylgeranyltranstransferase (EC 2.5.1.81), encoded by ERR2221348.contigs.RAST.CDS.738.
- Isopentenyl diphosphate + all-trans-Pentaprenyl diphosphate -> all-trans-Hexaprenyl diphosphate + Diphosphate in the cytoplasm. trans-pentaprenyltranstransferase (EC 2.5.1.90), encoded by ERR2221348.contigs.RAST.CDS.738.
- all-trans-Hexaprenyl diphosphate + Isopentenyl diphosphate -> all-trans-Heptaprenyl diphosphate + Diphosphate in the cytoplasm. trans-hexaprenyltranstransferase (EC 2.5.1.30), encoded by ERR2221348.contigs.RAST.CDS.738.
- all-trans-Heptaprenyl diphosphate + Isopentenyl diphosphate -> all-trans-Octaprenyl diphosphate + Diphosphate in the cytoplasm. all-trans-Heptaprenyltransferase (EC 2.5.1.90), encoded by ERR2221348.contigs.RAST.CDS.738.
- 1-hydroxy-2-methyl-2-(E)-butenyl 4-diphosphate + H+ + NADPH -> H2O + Isopentenyl diphosphate + NADP+ in the cytoplasm. isopentenyl-diphosphateNAD(P)+ oxidoreductase (EC 1.17.1.2), encoded by ERR2221348.contigs.RAST.CDS.191.
- 4-hydroxybenzoate + all-trans-Nonaprenyl diphosphate; solanesyl diphosphate <-> Nonaprenyl-4-hydroxybenzoate + Diphosphate in the cytoplasm. solanesyl-diphosphate:4-hydroxybenzoate nonaprenyltransferase, encoded by ERR2221348.contigs.RAST.CDS.3024.